Arginine biosynthesis - Drepanopeziza brunnea
KEGG pathway mbe00220
Organism: Drepanopeziza brunnea (Eukaryotes > Fungi > Ascomycetes > Leotiomycetes)
Genes are placed on KEGG's reference pathway by orthology. The organism may not use every step.
Class: Metabolism > Amino acid metabolism

Ornithine biosynthesis, glutamate => ornithine (module M00028, complete in this genome):
1) L-Glutamate => N-Acetyl-L-glutamate. Acetyl-CoA + L-Glutamate <=> CoA + N-Acetyl-L-glutamate (R00259, EC 2.3.1.1). Catalysed by amino-acid N-acetyltransferase: MBM_06615; glutamate N-acetyltransferase / amino-acid N-acetyltransferase: MBM_08205.
2) N-Acetyl-L-glutamate => N-Acetyl-L-glutamate 5-phosphate. ATP + N-Acetyl-L-glutamate <=> ADP + N-Acetyl-L-glutamate 5-phosphate (R02649, EC 2.7.2.8). Catalysed by N-acetyl-gamma-glutamyl-phosphate reductase / acetylglutamate kinase: MBM_07291.
3) N-Acetyl-L-glutamate 5-phosphate => N-Acetyl-L-glutamate 5-semialdehyde. N-Acetyl-L-glutamate 5-semialdehyde + Orthophosphate + NADP+ <=> N-Acetyl-L-glutamate 5-phosphate + NADPH + H+ (R03443, EC 1.2.1.38). Catalysed by N-acetyl-gamma-glutamyl-phosphate reductase / acetylglutamate kinase: MBM_07291.
4) N-Acetyl-L-glutamate 5-semialdehyde => N-Acetylornithine. N-Acetylornithine + 2-Oxoglutarate <=> N-Acetyl-L-glutamate 5-semialdehyde + L-Glutamate (R02283, EC 2.6.1.11). Catalysed by acetylornithine aminotransferase: MBM_08994.
5) N-Acetylornithine => L-Ornithine. N-Acetylornithine + H2O <=> Acetate + L-Ornithine (R00669, EC 3.5.1.16). Catalysed by acetylornithine deacetylase: MBM_06245. Alternatively: N-Acetylornithine + L-Glutamate <=> L-Ornithine + N-Acetyl-L-glutamate (R02282, EC 2.3.1.35). Catalysed by glutamate N-acetyltransferase / amino-acid N-acetyltransferase: MBM_08205.

Ornithine-ammonia cycle (module M00978, partly present):
1) Ammonia => L-Glutamine. ATP + L-Glutamate + Ammonia <=> ADP + Orthophosphate + L-Glutamine (R00253, EC 6.3.1.2). Catalysed by glutamine synthetase: MBM_07293, MBM_04649.
2) L-Glutamine => Carbamoyl phosphate. 2 ATP + L-Glutamine + HCO3- + H2O <=> 2 ADP + Orthophosphate + L-Glutamate + Carbamoyl phosphate (R00575, EC 6.3.5.5). Catalysed by carbamoyl-phosphate synthase large subunit: MBM_01402; carbamoyl-phosphate synthase small subunit: MBM_05251; carbamoyl-phosphate synthase / aspartate carbamoyltransferase: MBM_04336.
3) Carbamoyl phosphate => L-Citrulline. Carbamoyl phosphate + L-Ornithine <=> Orthophosphate + L-Citrulline (R01398, EC 2.1.3.3). Catalysed by ornithine carbamoyltransferase: MBM_08047.
4) L-Citrulline => N-(L-Arginino)succinate. ATP + L-Citrulline + L-Aspartate <=> AMP + Diphosphate + N-(L-Arginino)succinate (R01954, EC 6.3.4.5). Catalysed by argininosuccinate synthase: MBM_04460.
5) N-(L-Arginino)succinate => L-Arginine. Reaction R01086. No gene is listed for this step.
6) L-Arginine => CO2 + Ammonia. Reaction R13308. No gene is listed for this step.

Further reactions:
* N-Acetyl-L-citrulline => L-Citrulline. N-Acetyl-L-citrulline + H2O <=> Acetate + L-Citrulline (R09107, EC 3.5.1.16). Catalysed by acetylornithine deacetylase: MBM_06245.
* L-Arginine => L-Ornithine + Urea. L-Arginine + H2O <=> L-Ornithine + Urea (R00551, EC 3.5.3.1). Catalysed by arginase: MBM_09470.
* L-Glutamate <=> Ammonia. L-Glutamate + NAD+ + H2O <=> 2-Oxoglutarate + Ammonia + NADH + H+ (R00243, EC 1.4.1.2). Catalysed by glutamate dehydrogenase: MBM_07111.
* L-Glutamate <=> Ammonia. L-Glutamate + NADP+ + H2O <=> 2-Oxoglutarate + Ammonia + NADPH + H+ (R00248, EC 1.4.1.4). Catalysed by glutamate dehydrogenase (NADP+): MBM_09487.
* L-Glutamine => Ammonia. L-Glutamine + H2O <=> L-Glutamate + Ammonia (R00256, EC 6.3.5.5). Catalysed by carbamoyl-phosphate synthase large subunit: MBM_01402; carbamoyl-phosphate synthase small subunit: MBM_05251; carbamoyl-phosphate synthase / aspartate carbamoyltransferase: MBM_04336.
* Urea => Ammonia + HCO3-. Urea + 2 H2O <=> HCO3- + 2 Ammonia (R13420, EC 3.5.1.5). Catalysed by urease: MBM_09738.
* 2-Oxoglutarate => L-Glutamate. L-Alanine + 2-Oxoglutarate <=> Pyruvate + L-Glutamate (R00258, EC 2.6.1.2). Catalysed by alanine transaminase: MBM_05177.
* 2-Oxoglutarate => L-Glutamate. L-Aspartate + 2-Oxoglutarate <=> Oxaloacetate + L-Glutamate (R00355, EC 2.6.1.1). Catalysed by aspartate aminotransferase, cytoplasmic: MBM_00726; aspartate aminotransferase, mitochondrial: MBM_08997.

Compounds on the reference map, across all species:
CO2; Ammonia; L-Glutamate; 2-Oxoglutarate; L-Aspartate; L-Arginine; L-Glutamine; L-Ornithine; Urea; Fumarate; Carbamoyl phosphate; L-Citrulline; N-Acetylornithine; N-Acetyl-L-glutamate; Urea-1-carboxylate; N-Acetyl-L-glutamate 5-semialdehyde; N-(L-Arginino)succinate; N-Acetyl-L-glutamate 5-phosphate; N-Acetyl-L-citrulline; LysW-L-glutamate; LysW-L-glutamyl 5-phosphate; LysW-L-glutamate 5-semialdehyde; LysW-L-ornithine

Modules complete in this genome:
* Ornithine biosynthesis, glutamate => ornithine (M00028)

Related pathways:
* Citrate cycle (TCA cycle); Pyrimidine metabolism; Alanine, aspartate and glutamate metabolism; Arginine and proline metabolism; D-Amino acid metabolism; Nitrogen metabolism
